7,8-dihydroneopterin triphosphate biosynthesis in Galbibacter orientalis DSM 19592

Class: Cofactor biosynthesis. Proteins placed by automatic annotation (unreviewed entries).

Sub-pathway: 7,8-dihydroneopterin triphosphate from GTP
Step 1 of 1: GTP cyclohydrolase I (EC 3.5.4.16). Genes: folE (JoomaDRAFT_2148, I3C697), folE (JoomaDRAFT_3473, I3C9X2)
  GTP + H2O = 7,8-dihydroneopterin 3'-triphosphate + formate + H(+) [RHEA:17473]
